Lipid IV(A) biosynthesis in endosymbiont of Riftia pachyptila (vent Ph05)

Class: Glycolipid biosynthesis. Proteins placed by automatic annotation (unreviewed entries).

Sub-pathway: lipid IV(A) from (3R)-3-hydroxytetradecanoyl-[acyl-carrier-protein] and UDP-N-acetyl-alpha-D-glucosamine
Step 1 of 6: acyl-[acyl-carrier-protein]--UDP-N-acetylglucosamine O-acyltransferase (EC 2.3.1.129); lipid-A-disaccharide synthase (EC 2.4.1.182). Genes: lpxA1 (Rifp1Sym_aj00310, G2DAI1)
  a (3R)-hydroxyacyl-[ACP] + UDP-N-acetyl-alpha-D-glucosamine = a UDP-3-O-[(3R)-3-hydroxyacyl]-N-acetyl-alpha-D-glucosamine + holo-[ACP] [RHEA:67812]
  a lipid X + a UDP-2-N,3-O-bis[(3R)-3-hydroxyacyl]-alpha-D-glucosamine = a lipid A disaccharide + UDP + H(+) [RHEA:67828]
Step 2 of 6: UDP-3-O-acyl-N-acetylglucosamine deacetylase (EC 3.5.1.108). Genes: lpxC (Rifp1Sym_bc00100, G2DCJ4)
  a UDP-3-O-[(3R)-3-hydroxyacyl]-N-acetyl-alpha-D-glucosamine + H2O = a UDP-3-O-[(3R)-3-hydroxyacyl]-alpha-D-glucosamine + acetate [RHEA:67816]
Step 4 of 6: UDP-2,3-diacylglucosamine diphosphatase (EC 3.6.1.54). Genes: lpxH (Rifp1Sym_af00120, G2D9W3)
  UDP-2-N,3-O-bis[(3R)-3-hydroxytetradecanoyl]-alpha-D-glucosamine + H2O = 2-N,3-O-bis[(3R)-3-hydroxytetradecanoyl]-alpha-D-glucosaminyl 1-phosphate + UMP + 2 H(+) [RHEA:25213]
Step 6 of 6: tetraacyldisaccharide 4'-kinase (EC 2.7.1.130). Genes: lpxK (Rifp1Sym_ao00060, G2DB32)
  a lipid A disaccharide + ATP = a lipid IVA + ADP + H(+) [RHEA:67840]
